Organism: Cardamine hirsuta
Source: MapMan bin assignment (PLAZA 5.0)

Genes assigned to this bin (2):
- CARHR077770
- CARHR198740

MapMan bin: RNA processing > organelle machinery > ribonuclease activities > polynucleotide phosphorylase (PNP)
Identifier: 16.11.1.1
Parent bin: RNA processing > organelle machinery > ribonuclease activities
